EMBL GEMs Bacillus horneckiae FJAT 2351: Methionine Metabolism
Organism: Bacillus horneckiae FJAT 2351
13 reactions and 7 genes.
The model file names no subsystems; reactions are grouped by the subsystem or pathway that their identifiers have in BiGG, VMH, KEGG or MetaCyc, so a group may be only a fragment of its pathway.

reaction | equation | compartment | EC | gene rule | PMID
HSERTA: Homoserine O trans acetylase | Acetyl-CoA + L-Homoserine <=> CoA + O Acetyl L homoserine | cytosol | 2.3.1.31 | WP_066395237.1 or WP_066397383.1 | -
AHSERL2: O acetylhomoserine  thiol  lyase | Hydrogen sulfide + O Acetyl L homoserine => Acetate + H+ + L-Homocysteine | cytosol | 2.5.1.49 | WP_066397383.1 | -
CYSTS: Cystathionine beta synthase | L-Homocysteine + L-Serine => L-Cystathionine + H2O | cytosol | 4.2.1.22 | - | -
CYSTL: Cystathionine b-lyase | L-Cystathionine + H2O => L-Homocysteine + Ammonium + Pyruvate | cytosol | 4.4.1.8 | WP_066397244.1 | -
HSST: Homoserine O-succinyltransferase | L-Homoserine + Succinyl-CoA => CoA + O-Succinyl-L-homoserine | cytosol | 2.3.1.46 | WP_066395237.1 | -
SHSL2r: O-succinylhomoserine lyase (H2S) | Hydrogen sulfide + O-Succinyl-L-homoserine => H+ + L-Homocysteine + Succinate | cytosol | 2.5.1.48 | WP_066397383.1 | -
METAT: Methionine adenosyltransferase | ATP + H2O + L-Methionine => S-Adenosyl-L-methionine + Phosphate + Diphosphate | cytosol | 2.5.1.6 | WP_066396997.1 | -
CYTOM: Cytosine 5 methyltransferase | S-Adenosyl-L-methionine + Cytosine <=> S-Adenosyl-L-homocysteine + H+ + 5-Methylcytosine | cytosol | 2.1.1.37 | - | -
AHCYSNS: S-adenosylhomocysteine nucleosidase | S-Adenosyl-L-homocysteine + H2O => Adenine + S-Ribosyl-L-homocysteine | cytosol | 3.2.2.9 | WP_066396202.1 | -
RHCCE: S-ribosylhomocysteine cleavage enzyme | S-Ribosyl-L-homocysteine => 4,5-dihydroxy-2,3-pentanedione + L-Homocysteine | cytosol | 4.4.1.21 | WP_066397041.1 | -
DHPTDCs2: 4,5-dihydroxy-2,3-pentanedione cyclization (spontaneous) | 4,5-dihydroxy-2,3-pentanedione => (2R,4S)-2-methyl-2,4-dihydroxydihydrofuran-3-one | cytosol | - | none (spontaneous) | -
MTHTHFSs: (2R,4S)-2-methyl-2,3,3,4-tetrahydroxytetrahydrofuran synthesis (spontaneous) | H2O + (2R,4S)-2-methyl-2,4-dihydroxydihydrofuran-3-one => (2R,4S)-2-methyl-2,3,3,4-tetrahydroxytetrahydrofuran | cytosol | - | none (spontaneous) | -
METGL: Methionine g lyase | H2O + L-Methionine => 2-Oxobutanoate + Ammonium + Methanethiol | cytosol | 4.4.1.11 | WP_066396813.1 | -

Genes: WP_066396202.1, WP_066397383.1, WP_066397244.1, WP_066395237.1, WP_066396997.1, WP_066396813.1, WP_066397041.1